EMBL GEMs Thalassobius mediterraneus CECT 5383: Transport
Organism: Thalassobius mediterraneus CECT 5383
39 reactions and 42 genes.
The model file names no subsystems; reactions are grouped by the subsystem or pathway that their identifiers have in BiGG, VMH, KEGG or MetaCyc, so a group may be only a fragment of its pathway.

1. 2 Phosphoglycolate transport inout via proton symport (2PGLYCt6)
   H+ [extracellular space] + 2-Phosphoglycolate [extracellular space] ⇌ 2-Phosphoglycolate [cytosol] + H+ [cytosol]

2. 3  AMP transport inout via proton symport (3AMPt6)
   3'-AMP [extracellular space] + H+ [extracellular space] ⇌ H+ [cytosol] + 3'-AMP [cytosol]

3. 3  CMP transport in via proton symport (3CMPt6)
   3'-cmp [extracellular space] + H+ [extracellular space] ⇌ H+ [cytosol] + 3'-cmp [cytosol]

4. Guanosine 3  phsophate transport inout via proton symport (3GMPt6)
   3'-GMP [extracellular space] + H+ [extracellular space] ⇌ H+ [cytosol] + 3'-GMP [cytosol]

5. 3  UMP transport in via proton symport (3UMPt6)
   3'-UMP [extracellular space] + H+ [extracellular space] ⇌ H+ [cytosol] + 3'-UMP [cytosol]

6. L asparagine reversible transport via proton symport (ASNt2r)
   L-Asparagine [extracellular space] + H+ [extracellular space] ⇌ L-Asparagine [cytosol] + H+ [cytosol]

7. Cadminum transport out via antiport (CD2t4)
   Cadmium [cytosol] + H+ [extracellular space] + Potassium [extracellular space] → H+ [cytosol] + Potassium [cytosol] + Cadmium [extracellular space]
   Genes: WP_025054182.1

8. Choline sulfate transport in via ABC system (CHOLSabc_1)
   ATP [cytosol] + H2O [cytosol] + Choline sulfate [extracellular space] → ADP [cytosol] + H+ [cytosol] + Phosphate [cytosol] + Choline sulfate [cytosol]

9. Citrate transport in via Ni complex (CITt12)
   Citrate [extracellular space] + H+ [extracellular space] + Nickel [extracellular space] → Citrate [cytosol] + H+ [cytosol] + Nickel [cytosol]

10. Copper export via ATPase (Cut1), EC 3.6.3.4
   ATP [cytosol] + Cu2+ [cytosol] + H2O [cytosol] → ADP [cytosol] + H+ [cytosol] + Phosphate [cytosol] + Cu2+ [extracellular space]
   Genes: WP_058320045.1

11. Iron (II) transport via ABC system (FE2abc)
   ATP [cytosol] + H2O [cytosol] + Fe2+ [extracellular space] → ADP [cytosol] + Fe2+ [cytosol] + H+ [cytosol] + Phosphate [cytosol]
   Genes: WP_058317270.1

12. Ferric iron uptake, plasma membrane (FE3t)
   Fe3+ [extracellular space] → Fe3+ [cytosol]
   Genes: WP_058317252.1

13. D-fructose transport via PEP:Pyr PTS (FRUpts)
   Phosphoenolpyruvate [cytosol] + D-Fructose [extracellular space] → D-Fructose 1-phosphate [cytosol] + Pyruvate [cytosol]
   Genes: WP_058318446.1

14. L-glutamate transport via ABC system (GLUabc), EC 3.6.3.21
   ATP [cytosol] + H2O [cytosol] + L-Glutamate [extracellular space] → ADP [cytosol] + L-Glutamate [cytosol] + H+ [cytosol] + Phosphate [cytosol]
   Genes: WP_058317174.1 and WP_058318488.1

15. Glycine transport via ABC system (GLYabcpp)
   ATP [cytosol] + H2O [cytosol] + Glycine [periplasm] → ADP [cytosol] + Glycine [cytosol] + H+ [cytosol] + Phosphate [cytosol]
   Genes: WP_058318681.1 and WP_058318682.1 and WP_058318683.1 and WP_058318684.1

16. Glycine betaine transport via proton symport, reversible (GLYBt2r)
   Glycine betaine [extracellular space] + H+ [extracellular space] ⇌ Glycine betaine [cytosol] + H+ [cytosol]
   Genes: WP_058318225.1 or WP_058318815.1

17. Sn-Glycerol 3-phosphate transport via ABC system (GLYC3Pabc), EC 3.6.3.20
   ATP [cytosol] + H2O [cytosol] + Glycerol 3-phosphate [extracellular space] → ADP [cytosol] + Glycerol 3-phosphate [cytosol] + H+ [cytosol] + Phosphate [cytosol]
   Genes: WP_058317940.1 and WP_058317941.1 and WP_058317942.1 and WP_058317943.1

18. Hexadecanoate transport via proton symport (HDCAt2pp)
   H+ [periplasm] + Hexadecanoate (n-C16:0) [periplasm] → H+ [cytosol] + Hexadecanoate (n-C16:0) [cytosol]
   Genes: WP_058317151.1

19. Potassium transport via uniport (facilitated diffusion) (Kt1)
   Potassium [extracellular space] → Potassium [cytosol]
   Genes: WP_082645502.1

20. L lysine transport out via proton antiport reversible (LYSt3r)
   L-Lysine [cytosol] + H+ [extracellular space] → H+ [cytosol] + L-Lysine [extracellular space]
   Genes: WP_058318718.1

21. Magnesium transport in/out via permease (no H+) (MGt5)
   Magnesium [extracellular space] → Magnesium [cytosol]
   Genes: WP_058320029.1

22. NADH: quinone oxidoreductas, NQR-type (NADHNQR)
   4 H+ [cytosol] + Sodium [cytosol] + NADH [cytosol] + Ubiquinone-8 [cytosol] → NAD+ [cytosol] + Ubiquinol-8 [cytosol] + 3 H+ [periplasm] + Sodium [periplasm]
   Genes: WP_058318172.1 and WP_058318173.1 and WP_058318174.1 and WP_058318175.1 and WP_058318176.1 and WP_058318414.1

23. Sodium proton antiporter (H:NA is 2) (NAt3_2)
   Sodium [cytosol] + 2 H+ [extracellular space] → 2 H+ [cytosol] + Sodium [extracellular space]
   Genes: WP_058319933.1

24. Ammonia ireversible transport (periplasm) (NH4tpp_1)
   H+ [periplasm] + Ammonium [periplasm] → H+ [cytosol] + Ammonium [cytosol]
   Genes: WP_058319259.1

25. O-antigen unit (O5) translocase (OAO5t3pp)
   H+ [periplasm] + Undecaprenyl diphosphate galactose-rhamnose-mannose-abequose-acetyl [cytosol] → H+ [cytosol] + Undecaprenyl diphosphate galactose-rhamnose-mannose-abequose-acetyl [periplasm]

26. O-antigen unit (O5) translocase (OAO5t3ex)
   Undecaprenyl diphosphate galactose-rhamnose-mannose-abequose-acetyl [periplasm] → Undecaprenyl diphosphate galactose-rhamnose-mannose-abequose-acetyl [extracellular space]

27. Octadecanoate transport via proton symport (OCDCAt2pp)
   H+ [periplasm] + Octadecanoate (n-C18:0) [periplasm] → H+ [cytosol] + Octadecanoate (n-C18:0) [cytosol]
   Genes: WP_058319265.1

28. Octadecenoate transport via proton symport (OCDCEAt2pp)
   H+ [periplasm] + Octadecenoate (n-C18:1) [periplasm] → H+ [cytosol] + Octadecenoate (n-C18:1) [cytosol]
   Genes: WP_058319265.1

29. PACt2r
   H+ [extracellular space] + Phenylacetic acid [extracellular space] ⇌ H+ [cytosol] + Phenylacetic acid [cytosol]

30. Pdima translocase (PDIMAT)
   Phthiocerol dimycocerosate A (Mtb) [cytosol] → Phthiocerol dimycocerosate A (Mtb) [extracellular space]

31. Phosphate transport via ABC system (PIabc), EC 3.6.3.27
   ATP [cytosol] + H2O [cytosol] + Phosphate [extracellular space] → ADP [cytosol] + H+ [cytosol] + 2 Phosphate [cytosol]
   Genes: WP_058317340.1 or (WP_058317340.1 and WP_058317341.1 and WP_058317342.1 and WP_058317343.1)

32. Putrescine transport via ABC system (PTRCabc), EC 3.6.3.31
   ATP [cytosol] + H2O [cytosol] + Putrescine [extracellular space] → ADP [cytosol] + H+ [cytosol] + Phosphate [cytosol] + Putrescine [cytosol]
   Genes: WP_058319156.1 and WP_058319157.1 and WP_058319158.1 and WP_058319441.1

33. Agmatine/putrescine antiporter (periplasm) (AGMPTRCtpp)
   Putrescine [cytosol] + Agmatine [periplasm] ⇌ Agmatine [cytosol] + Putrescine [periplasm]
   Genes: WP_058318251.1

34. Sulfate transport in via proton symport (SO4t2)
   H+ [extracellular space] + Sulfate [extracellular space] → H+ [cytosol] + Sulfate [cytosol]
   Genes: WP_058319292.1 or WP_058319337.1

35. Sulfur diffusion (St)
   Sulfur [extracellular space] ⇌ Sulfur [cytosol]
   Genes: none (spontaneous)

36. Sulfate transport via ABC system (SULabc), EC 3.6.3.25
   ATP [cytosol] + H2O [cytosol] + Sulfate [extracellular space] → ADP [cytosol] + H+ [cytosol] + Phosphate [cytosol] + Sulfate [cytosol]
   Genes: WP_058319292.1

37. Thiosulfate transport via ABC system (TSULabc), EC 3.6.3.25
   ATP [cytosol] + H2O [cytosol] + Thiosulfate [extracellular space] → ADP [cytosol] + H+ [cytosol] + Phosphate [cytosol] + Thiosulfate [cytosol]
   Genes: WP_058319292.1

38. Xanthine transport in via proton symport (XANt2)
   H+ [extracellular space] + Xanthine [extracellular space] → H+ [cytosol] + Xanthine [cytosol]
   Genes: WP_058319115.1

39. Zinc transport out via antiport (ZN2t4)
   Zinc [cytosol] + H+ [extracellular space] + Potassium [extracellular space] → H+ [cytosol] + Potassium [cytosol] + Zinc [extracellular space]
   Genes: WP_025054182.1